Pathway: Pantothenate and CoA biosynthesis - Flavobacterium covae
KEGG pathway fcv00770
Organism: Flavobacterium covae (Prokaryotes > Bacteria > Bacteroidota > Flavobacterium)
Projected from a reference pathway through KEGG orthologs, so not all of it need apply to this organism.
Class: Metabolism > Metabolism of cofactors and vitamins

[Coenzyme A biosynthesis, pantothenate => CoA (module M00120, complete in this genome)]
1. Pantothenate => D-4'-Phosphopantothenate. ATP + Pantothenate <=> ADP + D-4'-Phosphopantothenate (R03018, EC 2.7.1.33). Catalysed by type III pantothenate kinase: AWN65_12035.
2. D-4'-Phosphopantothenate => (R)-4'-Phosphopantothenoyl-L-cysteine. CTP + D-4'-Phosphopantothenate + L-Cysteine <=> CMP + Diphosphate + (R)-4'-Phosphopantothenoyl-L-cysteine (R04231, EC 6.3.2.5). Catalysed by phosphopantothenoylcysteine decarboxylase / phosphopantothenate---cysteine ligase: AWN65_03455.
3. (R)-4'-Phosphopantothenoyl-L-cysteine => Pantetheine 4'-phosphate. (R)-4'-Phosphopantothenoyl-L-cysteine <=> Pantetheine 4'-phosphate + CO2 (R03269, EC 4.1.1.36). Catalysed by phosphopantothenoylcysteine decarboxylase / phosphopantothenate---cysteine ligase: AWN65_03455.
4. Pantetheine 4'-phosphate <=> Dephospho-CoA. ATP + Pantetheine 4'-phosphate <=> Diphosphate + Dephospho-CoA (R03035, EC 2.7.7.3). Catalysed by pantetheine-phosphate adenylyltransferase: AWN65_03645.
5. Dephospho-CoA => CoA. ATP + Dephospho-CoA <=> ADP + CoA (R00130, EC 2.7.1.24). Catalysed by dephospho-CoA kinase: AWN65_03480.

[Pantothenate biosynthesis, valine/L-aspartate => pantothenate (module M00119, partly present)]
1. L-Valine <=> 3-Methyl-2-oxobutanoic acid. L-Valine + 2-Oxoglutarate <=> 3-Methyl-2-oxobutanoic acid + L-Glutamate (R01214, EC 2.6.1.42). Catalysed by branched-chain amino acid aminotransferase: AWN65_07185, AWN65_08895, AWN65_09750.
2. 3-Methyl-2-oxobutanoic acid => 2-Dehydropantoate. 5,10-Methylenetetrahydrofolate + 3-Methyl-2-oxobutanoic acid + H2O <=> Tetrahydrofolate + 2-Dehydropantoate (R01226, EC 2.1.2.11). Catalysed by 3-methyl-2-oxobutanoate hydroxymethyltransferase: AWN65_06205.
3. 2-Dehydropantoate <=> (R)-Pantoate. Reaction R02472. No gene is listed for this step.
4. New starting compound: L-Aspartate => beta-Alanine. L-Aspartate <=> beta-Alanine + CO2 (R00489, EC 4.1.1.11). Catalysed by aspartate 1-decarboxylase: AWN65_01310.
5. (R)-Pantoate + beta-Alanine => Pantothenate. ATP + (R)-Pantoate + beta-Alanine <=> AMP + Diphosphate + Pantothenate (R02473, EC 6.3.2.1). Catalysed by pantoate--beta-alanine ligase: AWN65_01315.

[Further reactions]
3-Aminopropanal => beta-Alanine. 3-Aminopropanal + NAD+ + H2O <=> beta-Alanine + NADH + H+ (R00904, EC 1.2.1.3). Catalysed by aldehyde dehydrogenase (NAD+): AWN65_06195.
Acyl-carrier protein => Pantetheine 4'-phosphate + Apo-[acyl-carrier protein]. Acyl-carrier protein + H2O <=> Pantetheine 4'-phosphate + Apo-[acyl-carrier protein] (R01623, EC 3.1.4.14). Catalysed by acyl carrier protein phosphodiesterase: AWN65_07240.
Pyruvate => (S)-2-Acetolactate. (S)-2-Acetolactate + CO2 <=> 2 Pyruvate (R00226, EC 2.2.1.6). Catalysed by acetolactate synthase I/II/III large subunit: AWN65_09740; acetolactate synthase I/III small subunit: AWN65_09735.
(S)-2-Acetolactate => (R)-2,3-Dihydroxy-3-methylbutanoate. (R)-2,3-Dihydroxy-3-methylbutanoate + NADP+ <=> (S)-2-Acetolactate + NADPH + H+ (R04439, EC 1.1.1.86). Catalysed by ketol-acid reductoisomerase: AWN65_09730.
(R)-2,3-Dihydroxy-3-methylbutanoate => 3-Methyl-2-oxobutanoic acid. (R)-2,3-Dihydroxy-3-methylbutanoate <=> 3-Methyl-2-oxobutanoic acid + H2O (R04441, EC 4.2.1.9). Catalysed by dihydroxy-acid dehydratase: AWN65_09745.
Pantetheine => Pantetheine 4'-phosphate. ATP + Pantetheine <=> ADP + Pantetheine 4'-phosphate (R02971, EC 2.7.1.33). Catalysed by type III pantothenate kinase: AWN65_12035.
N-((R)-Pantothenoyl)-L-cysteine => (R)-4'-Phosphopantothenoyl-L-cysteine. ATP + N-((R)-Pantothenoyl)-L-cysteine <=> ADP + (R)-4'-Phosphopantothenoyl-L-cysteine (R04391, EC 2.7.1.33). Catalysed by type III pantothenate kinase: AWN65_12035.

[Modules complete in this genome]
Valine/isoleucine biosynthesis, pyruvate => valine / 2-oxobutanoate => isoleucine (M00019)
Coenzyme A biosynthesis, pantothenate => CoA (M00120)
